Medtr5g010940 targets
Medicago truncatula, PlantRegMap

Method: promoter motif matches that lie in conserved elements or pass the FunTFBS conservation filter

Targets with a functional binding site (FunTFBS) (18):
Medtr6g033515, Medtr3g007260, Medtr1g056860, Medtr2g071640, Medtr2g086530, Medtr4g082300, Medtr1g075130, Medtr7g088125, Medtr1g069460, Medtr5g045130, Medtr5g059850, Medtr7g088120, Medtr0079s0070, Medtr6g073120, Medtr4g128320, Medtr8g007545, Medtr3g054330, Medtr7g056003

Targets with a motif in a conserved element (86):
Medtr0005s0210, Medtr0027s0140, Medtr0039s0180, Medtr0052s0100, Medtr0152s0120, Medtr0229s0040, Medtr0515s0020, Medtr1g024175, Medtr1g025550, Medtr1g032480, Medtr1g037460, Medtr1g045820, Medtr1g061170, Medtr1g062430, Medtr1g062470, Medtr1g076270, Medtr1g077250, Medtr1g088460, Medtr1g090690, Medtr1g093350, Medtr1g101880, Medtr1g110820, Medtr2g007770, Medtr2g019190, Medtr2g023110,
Medtr2g023120, Medtr2g023500, Medtr2g024330, Medtr2g034290, Medtr2g044600, Medtr2g083615, Medtr2g087160, Medtr2g093800, Medtr2g105760, Medtr3g015610, Medtr3g051110, Medtr3g070755, Medtr3g071540, Medtr3g073530, Medtr3g077120, Medtr3g088815, Medtr3g094880, Medtr3g100690, Medtr3g113782, Medtr3g115290, Medtr3g462750, Medtr3g466230, Medtr4g010160, Medtr4g012350, Medtr4g014460,
Medtr4g031230, Medtr4g032350, Medtr4g035980, Medtr4g053880, Medtr4g083060, Medtr4g101860, Medtr4g107010, Medtr4g116380, Medtr4g117460, Medtr4g128930, Medtr4g134210, Medtr5g029640, Medtr5g029645, Medtr5g038107, Medtr5g045135, Medtr6g038640, Medtr6g086280, Medtr6g092500, Medtr6g472100, Medtr7g005460, Medtr7g067020, Medtr7g097060, Medtr7g098650, Medtr7g099830, Medtr7g100990,
Medtr7g109740, Medtr7g112130, Medtr8g008740, Medtr8g031030, Medtr8g039400, Medtr8g046180, Medtr8g085480, Medtr8g099865, Medtr8g106720, Medtr8g107300, Medtr8g468990
